# Cellular respiration > oxidative phosphorylation > NADH dehydrogenase complex > non-core modules > alpha subcomplex > component NDUFA2

Organism: Vanilla planifolia
Source: MapMan bin assignment (PLAZA 5.0)

Genes assigned to this bin (1):
- HPP92_001280

Identifier: 2.4.1.4.1.2
Parent bin: Cellular respiration > oxidative phosphorylation > NADH dehydrogenase complex > non-core modules > alpha subcomplex
